Pyrimidine synthesis in Clostridium sulfidigenes 113A c1
Subsystem of AGORA2 Clostridium sulfidigenes 113A c1, a genome-scale metabolic model of Clostridium sulfidigenes 113A c1, version 2.01. It holds 23 reactions and 21 genes.

reaction | equation | compartment | EC | gene rule | PMID
Carbamoyl-Phosphate Synthase (Glutamine-Hydrolysing) | 2 ATP + L-glutamine + H2O + Bicarbonate => 2 ADP + Carbamoyl phosphate + L-glutamate + 2 H+ + phosphate | cytosol | 6.3.5.5 | IO99_RS10115 and IO99_RS10110 | -
aspartate carbamoyltransferase | L-aspartate + Carbamoyl phosphate => N-Carbamoyl-L-aspartate + H+ + phosphate | cytosol | 2.1.3.2 | IO99_RS04515 or IO99_RS04520 | -
Dihydroorotase | (S)-dihydroorotate + H2O <=> N-Carbamoyl-L-aspartate + H+ | cytosol | 3.5.2.3 | IO99_RS04525 | -
CTP Synthase (Glutamine) | ATP + L-glutamine + H2O + UTP => ADP + CTP + L-glutamate + 2 H+ + phosphate | cytosol | 6.3.4.2 | IO99_RS09800 | -
dihydoorotic acid dehydrogenase (quinone8) | (S)-dihydroorotate + Ubiquinone-8 => Orotate + Ubiquinol-8 | cytosol | 1.3.5.2 | IO99_RS04540 and IO99_RS04535 | -
Orotidine-5-phosphate pyrophosphate phosphoribosyltransferase | Orotate + 5-Phospho-alpha-D-ribose 1-diphosphate => Orotidine 5-phosphate + Diphosphate | cytosol | 2.4.2.10 | IO99_RS04545 | -
Orotidine-5-Phosphate Decarboxylase | H+ + Orotidine 5-phosphate => CO2 + UMP | cytosol | 4.1.1.23 | IO99_RS04530 | -
dihydroorotic acid (menaquinone-8) | (S)-dihydroorotate + Menaquinone 8 => Menaquinol 8 + Orotate | cytosol | 1.3.5.2 | IO99_RS04540 and IO99_RS04535 | -
Uridine Kinase (ATP:Uridine) | ATP + Uridine => ADP + H+ + UMP | cytosol | 2.7.1.213, 2.7.1.48 | IO99_RS10795 or IO99_RS08565 | -
cytidine kinase (dCTP:Cytidine) | Cytidine + dCTP => CMP + dCDP + H+ | cytosol | 2.7.1.48 | IO99_RS10795 | -
cytidine kinase (dUTP:Cytidine) | Cytidine + dUTP => CMP + dUDP + H+ | cytosol | 2.7.1.48 | IO99_RS10795 | -
cytidine kinase (dATP:Cytidine) | Cytidine + dATP => CMP + dADP + H+ | cytosol | 2.7.1.48 | IO99_RS10795 | -
cytidine kinase (dGTP:Cytidine) | Cytidine + dGTP => CMP + dGDP + H+ | cytosol | 2.7.1.48 | IO99_RS10795 | -
cytidine kinase (dTTP:Cytidine) | Cytidine + dTTP => CMP + dTDP + H+ | cytosol | 2.7.1.48 | IO99_RS10795 | -
uridine kinase (GTP:Uridine) | GTP + Uridine => GDP + H+ + UMP | cytosol | 2.7.1.48 | IO99_RS10795 or IO99_RS08565 | -
uridine kinase (ITP:Uridine) | ITP(3-) + Uridine => H+ + IDP(3-) + UMP | cytosol | 2.7.1.48 | IO99_RS10795 or IO99_RS08565 | -
uridine kinase (UTP:Uridine) | Uridine + UTP => H+ + UDP + UMP | cytosol | 2.7.1.48 | IO99_RS10795 | -
uridine kinase (dCTP:Uridine) | dCTP + Uridine => dCDP + H+ + UMP | cytosol | 2.7.1.48 | IO99_RS10795 | -
uridine kinase (dUTP:Uridine) | dUTP + Uridine => dUDP + H+ + UMP | cytosol | 2.7.1.48 | IO99_RS10795 | -
uridine kinase (dATP:Uridine) | dATP + Uridine => dADP + H+ + UMP | cytosol | 2.7.1.48 | IO99_RS10795 | -
uridine kinase (dGTP:Uridine) | dGTP + Uridine => dGDP + H+ + UMP | cytosol | 2.7.1.48 | IO99_RS10795 | -
uridine kinase (dTTP:Uridine) | dTTP + Uridine => dTDP + H+ + UMP | cytosol | 2.7.1.48 | IO99_RS10795 | -
yUMP synthetase | alpha-D-Ribose 5-phosphate + uracil <=> H2O + Pseudouridine 5-phosphate | cytosol | 4.2.1.70 | ((IO99_RS10990 or IO99_RS03295) and IO99_RS09600) or ((IO99_RS03585 or IO99_RS04155) and IO99_RS06035 and IO99_RS10030 and (IO99_RS00175 or IO99_RS01465) and unknown genes | -

Genes: IO99_RS04515, IO99_RS04520, IO99_RS10115, IO99_RS10110, IO99_RS09800, IO99_RS04540, IO99_RS04535, IO99_RS04525, IO99_RS04530, IO99_RS04545, IO99_RS10795, IO99_RS08565, IO99_RS10990, IO99_RS03295, IO99_RS09600, IO99_RS03585, IO99_RS04155, IO99_RS06035, IO99_RS10030, IO99_RS00175, IO99_RS01465